Organism: Rickenella mellea. Proteins placed by automatic annotation (unreviewed entries).

Sub-pathway: acetyl-CoA from acetate
Step 1 of 2: acetate kinase (EC 2.7.2.1). Genes: BD410DRAFT_755044 (A0A4Y7PPQ7), BD410DRAFT_757305 (A0A4Y7PS49)
  acetate + ATP = acetyl phosphate + ADP [RHEA:11352]

Pathway: acetyl-CoA biosynthesis (metabolic intermediate biosynthesis) in Rickenella mellea.
